Organism: Candidatus Neomicrothrix parvicella RN1. Proteins placed by automatic annotation (unreviewed entries).

Sub-pathway: 7,8-diaminononanoate from 8-amino-7-oxononanoate (SAM route)
Step 1 of 1: adenosylmethionine--8-amino-7-oxononanoate transaminase (EC 2.6.1.62). Genes: bioA (BN381_130232, R4YWR0)
  (8S)-8-amino-7-oxononanoate + S-adenosyl-L-methionine = S-adenosyl-4-methylsulfanyl-2-oxobutanoate + (7R,8S)-7,8-diammoniononanoate [RHEA:16861]

Sub-pathway: biotin from 7,8-diaminononanoate
Step 1 of 2. Genes: BN381_350071 (R4Z4I2)
  (7R,8S)-8-amino-7-(carboxyamino)nonanoate + ATP = (4R,5S)-dethiobiotin + ADP + phosphate + H(+) [RHEA:63684]
Step 2 of 2: biotin synthase (EC 2.8.1.6). Genes: bioB (BN381_100063, R4YYW3)
  (4R,5S)-dethiobiotin + (sulfur carrier)-SH + 2 reduced [2Fe-2S]-[ferredoxin] + 2 S-adenosyl-L-methionine = (sulfur carrier)-H + biotin + 2 5'-deoxyadenosine + 2 L-methionine + 2 oxidized [2Fe-2S]-[ferredoxin] [RHEA:22060]

Pathway: biotin biosynthesis (cofactor biosynthesis) in Candidatus Neomicrothrix parvicella RN1.
